Organism: Streptomyces roseirectus. Proteins placed by automatic annotation (unreviewed entries).

Sub-pathway: CoA from (R)-pantothenate
Step 1 of 5: pantothenate kinase (EC 2.7.1.33). Genes: coaA (IAG44_15750, A0A7H0ID77), coaX (IAG44_17275, A0A7H0IDZ8)
  (R)-pantothenate + ATP = (R)-4'-phosphopantothenate + ADP + H(+) [RHEA:16373]
Step 3 of 5: phosphopantothenoylcysteine decarboxylase (EC 4.1.1.36); phosphopantothenate--cysteine ligase (CTP) (EC 6.3.2.5). Genes: coaBC (IAG44_33225, A0A7H0IM34)
  N-[(R)-4-phosphopantothenoyl]-L-cysteine + H(+) = (R)-4'-phosphopantetheine + CO2 [RHEA:16793]
  (R)-4'-phosphopantothenate + L-cysteine + CTP = N-[(R)-4-phosphopantothenoyl]-L-cysteine + CMP + diphosphate + H(+) [RHEA:19397]
Step 4 of 5: pantetheine-phosphate adenylyltransferase (EC 2.7.7.3). Genes: coaD (IAG44_11160, A0A7H0ISD1)
  (R)-4'-phosphopantetheine + ATP + H(+) = 3'-dephospho-CoA + diphosphate [RHEA:19801]
Step 5 of 5: dephospho-CoA kinase (EC 2.7.1.24). Genes: coaE (IAG44_30260, A0A7H0IKJ0)
  3'-dephospho-CoA + ATP = ADP + CoA + H(+) [RHEA:18245]

Pathway: coenzyme A biosynthesis (cofactor biosynthesis) in Streptomyces roseirectus.
